Reactions with no subsystem in Lactobacillus siliginis DSM 22696
Subsystem of AGORA2 Lactobacillus siliginis DSM 22696, a genome-scale metabolic model of Lactobacillus siliginis DSM 22696, version 2.01. It holds 1 reaction.

1. bio1
   0.0030965 10-Formyltetrahydrofolate + 0.0030965 2-Demethylmenaquinone 8 + 0.0030965 5-Methyltetrahydrofolate + 0.0030965 acyl carrier protein + 0.025011 Peptidoglycan polymer (n subunits) + 0.0030965 Adenosylcobalamin + 0.42793 L-alanine + 0.0030965 S-Adenosyl-L-methionine + 0.2467 L-arginine + 0.20083 L-asparagine + 0.20083 L-aspartate + 40.1102 ATP + 0.0030965 calcium(2+) + 0.0030965 Chloride + 0.010648 cardiolipin (tetraoctadecanoyl, n-C18:0) + 0.010648 cardiolipin (14-methyl-hexadecanoyl, anteiso-C17) + 0.010648 cardiolipin (15-methyl-hexadecanoyl, iso-C17) + 0.0030965 CoA + 0.0030965 Co2+ + 0.084104 CTP + 0.0030965 Cu2+ + 0.076147 L-cysteine + 0.018072 dATP + 0.013971 dCTP + 0.013971 dGTP + DNA replication + 0.018072 dTTP + 0.0030965 FAD + 0.0030965 Fe2+ + 0.0030965 Fe3+ + 0.21909 L-glutamine + 0.21909 L-glutamate + 0.50987 Glycine + 0.001806 glycerol teichoic acid (n=45), linked, unsubstituted + 0.001806 glycerol teichoic acid (n=45), linked, D-ala substituted + 0.001806 glycerol teichoic acid (n=45), linked, glucose substituted + 0.0030965 Reduced glutathione + 0.13541 GTP + 35.5403 H2O + 0.079264 L-histidine + 0.2418 L-isoleucine + 0.0030965 potassium + 0.37539 L-leucine + 0.28544 L-lysine + 0.1278 L-methionine + 0.0030965 magnesium + 0.0030965 Mn2+ + 0.0030965 Menaquinone 8 + 0.0030965 NAD+ + 0.0030965 NADP+ + 0.010648 phosphatidylethanolamine (dioctadecanoyl, n-C18:0) + 0.010648 Phosphatidylethanolamine (14-methyl-hexadecanoyl, anteiso-C17) + 0.010648 Phosphatidylethanolamine (15-methyl-hexadecanoyl, iso-C17) + 0.010648 Phosphatidylglycerol (dioctadecanoyl, n-C18:0) + 0.010648 Phosphatidylglycerol (14-methyl-hexadecanoyl, anteiso-C17) + 0.010648 Phosphatidylglycerol (15-methyl-hexadecanoyl, iso-C17) + 0.15452 L-phenylalanine + 0.0030965 Protoheme + 0.18435 L-proline + Protein biosynthesis + 0.0030965 Putrescine + 0.0030965 Pyridoxal 5-phosphate + 0.0030965 Ubiquinone-8 + 0.0030965 Riboflavin + RNA transcription + 0.17946 L-serine + 0.0030965 Siroheme + 0.0030965 sulfate + 0.0030965 Spermidine + 0.001885 minor teichoic acid (acetylgalactosamine glucose phosphate, n=30) + 0.0030965 5,6,7,8-Tetrahydrofolate + 0.0030965 Thiamine diphosphate + 0.21107 L-threonine + 0.047202 L-tryptophan + 0.12068 L-tyrosine + 0.025011 Undecaprenyl diphosphate + 0.090832 UTP + 0.35223 L-valine + 0.0030965 Zinc => 0.025011 Peptidoglycan polymer (n-1 subunits) + 40 ADP + 0.0030965 apoprotein + Produced biomass + 0.0030965 Cobinamide + 0.0030965 5,6-Dimethylbenzimidazole + 40 H+ + 39.9969 phosphate + 0.48461 Diphosphate  (cytoplasm)